Mannose type O-glycan biosynthesis - Lucilia sericata (common green bottle fly)
KEGG pathway lsq00515
Organism: Lucilia sericata (common green bottle fly) (Eukaryotes > Animals > Insects > Diptera)
Genes are placed on KEGG's reference pathway by orthology. The organism may not use every step.
Class: Metabolism > Glycan biosynthesis and metabolism

[Reactions]
- Dolichyl phosphate D-mannose + [Protein]-L-serine => (Man)1 (Ser/Thr)1. Dolichyl phosphate D-mannose + [Protein]-L-serine <=> Dolichyl phosphate + G13027 (R07620, EC 2.4.1.109). Catalysed by dolichyl-phosphate-mannose-protein mannosyltransferase: twisted (119604785), rt (119611834).
- (GalNAc)1 (GlcNAc)1 (Man)1 (Rib-ol)2 (Xyl)1 (P)3 (Ser/Thr)1 => (GalNAc)1 (GlcA)1 (GlcNAc)1 (Man)1 (Rib-ol)2 (Xyl)1 (P)3 (Ser/Thr)1. G13095 + UDP-D-glucuronate <=> G13096 + UDP (R12296, EC 2.4.1.-). Catalysed by beta-1,4-glucuronyltransferase 1: 119600647.
